Riboflavin biosynthesis in Methylotenera mobilis JLW8

Class: Cofactor biosynthesis. Proteins placed by automatic annotation (unreviewed entries).

Sub-pathway: 2-hydroxy-3-oxobutyl phosphate from D-ribulose 5-phosphate
Step 1 of 1: 3,4-dihydroxy-2-butanone-4-phosphate synthase (EC 4.1.99.12). Genes: ribB (Mmol_0639, C6WUF0)
  D-ribulose 5-phosphate = (2S)-2-hydroxy-3-oxobutyl phosphate + formate + H(+) [RHEA:18457]

Sub-pathway: 5-amino-6-(D-ribitylamino)uracil from GTP
Step 2 of 4: diaminohydroxyphosphoribosylaminopyrimidine deaminase (EC 3.5.4.26); 5-amino-6-(5-phosphoribosylamino)uracil reductase (EC 1.1.1.193). Genes: Mmol_1557 (C6WX12)
  2,5-diamino-6-hydroxy-4-(5-phosphoribosylamino)-pyrimidine + H2O + H(+) = 5-amino-6-(5-phospho-D-ribosylamino)uracil + NH4(+) [RHEA:21868]
  5-amino-6-(5-phospho-D-ribitylamino)uracil + NADP(+) = 5-amino-6-(5-phospho-D-ribosylamino)uracil + NADPH + H(+) [RHEA:17845]

Sub-pathway: riboflavin from 2-hydroxy-3-oxobutyl phosphate and 5-amino-6-(D-ribitylamino)uracil
Step 1 of 2: 6,7-dimethyl-8-ribityllumazine synthase (EC 2.5.1.78). Genes: ribH (Mmol_0501, C6WU12)
  (2S)-2-hydroxy-3-oxobutyl phosphate + 5-amino-6-(D-ribitylamino)uracil = 6,7-dimethyl-8-(1-D-ribityl)lumazine + phosphate + 2 H2O + H(+) [RHEA:26152]
